Sulfur relay system - Streptococcus periodonticum
KEGG pathway spei04122
Organism: Streptococcus periodonticum (Prokaryotes > Bacteria > Bacilli > Streptococcus)
Projected from a reference pathway through KEGG orthologs, so not all of it need apply to this organism.
Class: Genetic Information Processing > Folding, sorting and degradation

Ubiquitin and ubiquitin-like proteins (Ubls) are signalling messengers that control many cellular functions, such as cell proliferation, apoptosis, and DNA repair. It is suggested that Ub-protein modification evolved from prokaryotic sulfurtransfer systems. Molybdenum cofactor (Moco) and thiamin are sulfur-containing cofactors whose biosynthesis includes a key sulfur transfer step that uses unique sulfur carrier proteins, MoaD and ThiS. Ubiquitin, MoaD, and ThiS are all structurally related proteins whose C-termini are activated through adenylation by homologous E1-like enzymes. s2T biosynthesis may share similar chemistry with Moco and thiamin synthesis. In Saccharomyces cerevisiae, Urm1 and Uba4 function as part of a ubl protein conjugation system, though they have sequence homology to bacterial sulfur-transfer enzymes and the ability to function in sulfur transfer.

## Interactions and regulation (reference wiring, genes placed by orthology)
EHW89_03580 [iscS]/EHW89_05205 [iscS] activates thiI.

## Genes
EHW89_03580: cysteine desulfurase [K04487; EC 2.8.1.7]
EHW89_05205: cysteine desulfurase [K04487; EC 2.8.1.7]
mnmA (EHW89_09200): tRNA 2-thiouridine(34) synthase MnmA [K00566; EC 2.8.1.13]
thiI (EHW89_03585): tRNA 4-thiouridine(8) synthase ThiI [K03151; EC 2.8.1.4]
